A KEGG organism pathway
Organism: Halopseudomonas maritima (Prokaryotes > Bacteria > other Gammaproteobacteria > Halopseudomonas)
Genes are placed on KEGG's reference pathway by orthology. The organism may not use every step.

[Reactions]
Formamide => Ammonia. Formamide + H2O <=> Formate + Ammonia (R00524, EC 3.5.1.49). Catalysed by formamidase: HV822_06105.
L-Asparagine => L-Aspartate. L-Asparagine + H2O <=> L-Aspartate + Ammonia (R00485, EC 3.5.1.1). Catalysed by L-asparaginase: HV822_05440, HV822_12420.
3-Cyano-L-alanine => gamma-Glutamyl-beta-cyanoalanine. 3-Cyano-L-alanine + L-Glutamate <=> gamma-Glutamyl-beta-cyanoalanine + H2O (R03970, EC 2.3.2.2). Catalysed by gamma-glutamyltranspeptidase / glutathione hydrolase: ggt (HV822_09475).
3-Aminopropiononitrile => gamma-Glutamyl-beta-aminopropiononitrile. 3-Aminopropiononitrile + L-Glutamate <=> gamma-Glutamyl-beta-aminopropiononitrile + H2O (R03971, EC 2.3.2.2). Catalysed by gamma-glutamyltranspeptidase / glutathione hydrolase: ggt.
Glycine <=> L-Serine. 5,10-Methylenetetrahydrofolate + Glycine + H2O <=> Tetrahydrofolate + L-Serine (R00945, EC 2.1.2.1). Catalysed by glycine hydroxymethyltransferase: HV822_04420.

This pathway is Cyanoamino acid metabolism - Halopseudomonas maritima.
KEGG pathway harr00460
Class: Metabolism > Metabolism of other amino acids
